A KEGG organism pathway
Organism: Bartonella clarridgeiae (Prokaryotes > Bacteria > Alphaproteobacteria > Bartonella)
Genes are placed on KEGG's reference pathway by orthology. The organism may not use every step.

Reactions
- L-Histidine => Urocanate. L-Histidine <=> Urocanate + Ammonia (R01168, EC 4.3.1.3). Catalysed by histidine ammonia-lyase: hutH (BARCL_0852).
- L-Glutamate + L-Cysteine => gamma-L-Glutamyl-L-cysteine. ATP + L-Glutamate + L-Cysteine <=> ADP + Orthophosphate + gamma-L-Glutamyl-L-cysteine (R00894, EC 6.3.2.2). Catalysed by glutamate---cysteine ligase: gshA (BARCL_0242).
- Imidazole-4-acetaldehyde => Imidazole-4-acetate. Imidazole-4-acetaldehyde + NAD+ + H2O <=> Imidazole-4-acetate + NADH + H+ (R04065, EC 1.2.1.3). Catalysed by aldehyde dehydrogenase (NAD+): aldA (BARCL_0229).

Compounds on the reference map, across all species
L-Glutamate; 2-Oxoglutarate; L-Aspartate; 5-Phospho-alpha-D-ribose 1-diphosphate; L-Histidine; Carnosine; Histamine; N-Formimino-L-glutamate; Urocanate; L-Histidinol; N-Formyl-L-aspartate; N-Formyl-L-glutamate; L-Histidinol phosphate; N(pi)-Methyl-L-histidine; beta-Alanyl-N(pi)-methyl-L-histidine; 3-(Imidazol-4-yl)-2-oxopropyl phosphate; L-Histidinal; 1-(5-Phospho-D-ribosyl)-ATP; Phosphoribosyl-AMP; Imidazole-4-acetate; Imidazol-5-yl-pyruvate; N-Formimino-L-aspartate; 4-Imidazolone-5-propanoate; 1-(5-Phosphoribosyl)imidazole-4-acetate; D-erythro-1-(Imidazol-4-yl)glycerol 3-phosphate; 1-(5'-Phosphoribosyl)-5-amino-4-imidazolecarboxamide; 5-(5-Phospho-D-ribosylaminoformimino)-1-(5-phosphoribosyl)-imidazole-4-carboxamide; N-(5'-Phospho-D-1'-ribulosylformimino)-5-amino-1-(5''-phospho-D-ribosyl)-4-imidazolecarboxamide; N-Methylhistamine; Imidazole-4-acetaldehyde; (1-Ribosylimidazole)-4-acetate; 4-Imidazolone-5-acetate; 4-(beta-Acetylaminoethyl)imidazole; Hydantoin-5-propionate; Imidazole lactate; Ergothioneine; Thiourocanic acid; 4-Oxoglutaramate; Hercynine; Methylimidazole acetaldehyde; Methylimidazoleacetic acid; N-Carbamyl-L-glutamate; Isoglutamine; Formylisoglutamine; Dihydrourocanate; S-(Hercyn-2-yl)-L-cysteine S-oxide; gamma-L-Glutamyl-S-(hercyn-2-yl)-L-cysteine S-oxide

The pathway described above: Histidine metabolism - Bartonella clarridgeiae
KEGG pathway bcd00340
Class: Metabolism > Amino acid metabolism

Related pathways
- Pentose phosphate pathway; Purine metabolism; Alanine, aspartate and glutamate metabolism
